External stimuli response > drought > stomatal closure signalling
Elaeis guineensis, MapMan bin assignment (PLAZA 5.0)

Identifier: 26.5.1
Parent bin: External stimuli response > drought
Child terms with annotated genes: External stimuli response > drought > stomatal closure signalling > histone methylase (CAU1/PRMT5) (1); External stimuli response > drought > stomatal closure signalling > calcium sensor (CAS) (1)

External stimuli response > drought > stomatal closure signalling > histone methylase (CAU1/PRMT5) (1):
p5.00_sc00077_p0010

External stimuli response > drought > stomatal closure signalling > calcium sensor (CAS) (1):
p5.00_sc00005_p0155
